Organism: Glycine max
Source: MapMan bin assignment (PLAZA 5.0)

Catalytic component (2):
- LOC100820625 (katanin p60 ATPase-containing subunit A1)
- LOC100787634 (katanin p60 ATPase-containing subunit A1)

Regulatory component (6):
LOC100788097 LOC100803487 LOC100793611 LOC100779263 LOC100784946 LOC100776214

MapMan bin: Cell cycle organisation > cytokinesis > phragmoplast disassembly > Katanin ATP-dependent microtubule severing complex
Identifier: 13.4.4.2
Parent bin: Cell cycle organisation > cytokinesis > phragmoplast disassembly
Child terms with annotated genes: Cell cycle organisation > cytokinesis > phragmoplast disassembly > Katanin ATP-dependent microtubule severing complex > catalytic component (2); Cell cycle organisation > cytokinesis > phragmoplast disassembly > Katanin ATP-dependent microtubule severing complex > regulatory component (6)
